Glycolate biosynthesis in Luteimonas cucumeris

Class: Organic acid metabolism. Proteins placed by automatic annotation (unreviewed entries).

Sub-pathway: glycolate from 2-phosphoglycolate
Step 1 of 1: phosphoglycolate phosphatase (EC 3.1.3.18). Genes: IP90_01390 (A0A562L7B8)
  2-phosphoglycolate + H2O = glycolate + phosphate [RHEA:14369]
